MapMan bin: Solute transport > carrier-mediated transport > CPA superfamily > CPA-1 family > proton:lithium/sodium cation antiporter (SOS1)
Species: Tripterygium wilfordii
Database: MapMan bin assignment (PLAZA 5.0)
Identifier: 24.2.8.1.2
Parent bin: Solute transport > carrier-mediated transport > CPA superfamily > CPA-1 family

Genes assigned to this bin (2):
- TWI56G1413
- TWI74G0523
